Pathway: Lysine biosynthesis - Enterococcus gilvus
KEGG pathway egv00300
Organism: Enterococcus gilvus (Prokaryotes > Bacteria > Bacilli > Enterococcus)
The steps and any description are KEGG's general ones. This genome's genes are matched to them by orthology.
Class: Metabolism > Amino acid metabolism

[Lysine biosynthesis, DAP dehydrogenase pathway, aspartate => lysine (module M00526, complete in this genome)]
1) L-Aspartate => 4-Phospho-L-aspartate. ATP + L-Aspartate <=> ADP + 4-Phospho-L-aspartate (R00480, EC 2.7.2.4). Catalysed by aspartate kinase: EGCR1_01395.
2) 4-Phospho-L-aspartate => L-Aspartate 4-semialdehyde. L-Aspartate 4-semialdehyde + Orthophosphate + NADP+ <=> 4-Phospho-L-aspartate + NADPH + H+ (R02291, EC 1.2.1.11). Catalysed by aspartate-semialdehyde dehydrogenase: EGCR1_01070.
3) L-Aspartate 4-semialdehyde => (2S,4S)-4-Hydroxy-2,3,4,5-tetrahydrodipicolinate. L-Aspartate 4-semialdehyde + Pyruvate <=> (2S,4S)-4-Hydroxy-2,3,4,5-tetrahydrodipicolinate + H2O (R10147, EC 4.3.3.7). Catalysed by 4-hydroxy-tetrahydrodipicolinate synthase: dapA (EGCR1_15050), EGCR1_14020.
4) (2S,4S)-4-Hydroxy-2,3,4,5-tetrahydrodipicolinate => 2,3,4,5-Tetrahydrodipicolinate. 2,3,4,5-Tetrahydrodipicolinate + NAD+ + H2O <=> (2S,4S)-4-Hydroxy-2,3,4,5-tetrahydrodipicolinate + NADH + H+ (R04198, EC 1.17.1.8). Catalysed by 4-hydroxy-tetrahydrodipicolinate reductase: EGCR1_14015, EGCR1_09875. Alternatively: 2,3,4,5-Tetrahydrodipicolinate + NADP+ + H2O <=> (2S,4S)-4-Hydroxy-2,3,4,5-tetrahydrodipicolinate + NADPH + H+ (R04199, EC 1.17.1.8). Catalysed by 4-hydroxy-tetrahydrodipicolinate reductase: EGCR1_14015, EGCR1_09875.
5) 2,3,4,5-Tetrahydrodipicolinate => L-2-Amino-6-oxoheptanedioate. L-2-Amino-6-oxoheptanedioate <=> 2,3,4,5-Tetrahydrodipicolinate + H2O (R04336). Non-enzymatic.
6) L-2-Amino-6-oxoheptanedioate <=> meso-2,6-Diaminoheptanedioate. meso-2,6-Diaminoheptanedioate + NADP+ + H2O <=> L-2-Amino-6-oxoheptanedioate + Ammonia + NADPH + H+ (R02755, EC 1.4.1.16). Catalysed by diaminopimelate dehydrogenase: EGCR1_00605.
7) meso-2,6-Diaminoheptanedioate => L-Lysine. meso-2,6-Diaminoheptanedioate <=> L-Lysine + CO2 (R00451, EC 4.1.1.20). Catalysed by diaminopimelate decarboxylase: lysA (EGCR1_14055).

[Lysine biosynthesis, succinyl-DAP pathway, aspartate => lysine (module M00016, partly present)]
1) L-Aspartate => 4-Phospho-L-aspartate. Reaction R00480 (EGCR1_01395), as in step 1 of module M00526.
2) 4-Phospho-L-aspartate => L-Aspartate 4-semialdehyde. Reaction R02291 (EGCR1_01070), as in step 2 of module M00526.
3) L-Aspartate 4-semialdehyde => (2S,4S)-4-Hydroxy-2,3,4,5-tetrahydrodipicolinate. Reaction R10147 (dapA, EGCR1_14020), as in step 3 of module M00526.
4) (2S,4S)-4-Hydroxy-2,3,4,5-tetrahydrodipicolinate => 2,3,4,5-Tetrahydrodipicolinate. Reaction R04198 (EGCR1_14015, EGCR1_09875), as in step 4 of module M00526. Alternatively: Reaction R04199 (EGCR1_14015, EGCR1_09875), as in step 4 of module M00526.
5) 2,3,4,5-Tetrahydrodipicolinate => N-Succinyl-2-L-amino-6-oxoheptanedioate. Succinyl-CoA + 2,3,4,5-Tetrahydrodipicolinate + H2O <=> CoA + N-Succinyl-2-L-amino-6-oxoheptanedioate (R04365, EC 2.3.1.117). Catalysed by 2,3,4,5-tetrahydropyridine-2,6-dicarboxylate N-succinyltransferase: dapD (EGCR1_18330).
6) N-Succinyl-2-L-amino-6-oxoheptanedioate <=> N-Succinyl-LL-2,6-diaminoheptanedioate. N-Succinyl-LL-2,6-diaminoheptanedioate + 2-Oxoglutarate <=> N-Succinyl-2-L-amino-6-oxoheptanedioate + L-Glutamate (R04475, EC 2.6.1.17). Catalysed by acetylornithine/N-succinyldiaminopimelate aminotransferase: EGCR1_05395.
7) N-Succinyl-LL-2,6-diaminoheptanedioate => LL-2,6-Diaminoheptanedioate. Reaction R02734. No gene is listed for this step.
8) LL-2,6-Diaminoheptanedioate <=> meso-2,6-Diaminoheptanedioate (R02735, EC 5.1.1.7). Catalysed by diaminopimelate epimerase: EGCR1_14060.
9) meso-2,6-Diaminoheptanedioate => L-Lysine. Reaction R00451 (lysA), as in step 7 of module M00526.

[Further reactions]
  N-Acetyl-L-2-amino-6-oxopimelate => N6-Acetyl-LL-2,6-diaminoheptanedioate. N6-Acetyl-LL-2,6-diaminoheptanedioate + 2-Oxoglutarate <=> N-Acetyl-L-2-amino-6-oxopimelate + L-Glutamate (R04467, EC 2.6.1.-). Catalysed by aminotransferase: EGCR1_07440.
  meso-2,6-Diaminoheptanedioate => UDP-N-acetylmuramoyl-L-alanyl-gamma-D-glutamyl-meso-2,6-diaminopimelate. ATP + UDP-N-acetylmuramoyl-L-alanyl-D-glutamate + meso-2,6-Diaminoheptanedioate <=> ADP + Orthophosphate + UDP-N-acetylmuramoyl-L-alanyl-gamma-D-glutamyl-meso-2,6-diaminopimelate (R02788, EC 6.3.2.13). Catalysed by UDP-N-acetylmuramoyl-L-alanyl-D-glutamate--2,6-diaminopimelate ligase: murE (EGCR1_10725).
  UDP-N-acetylmuramoyl-L-alanyl-gamma-D-glutamyl-meso-2,6-diaminopimelate => UDP-N-acetylmuramoyl-L-alanyl-D-glutamyl-6-carboxy-L-lysyl-D-alanyl-D-alanine. ATP + UDP-N-acetylmuramoyl-L-alanyl-gamma-D-glutamyl-meso-2,6-diaminopimelate + D-Alanyl-D-alanine <=> ADP + Orthophosphate + UDP-N-acetylmuramoyl-L-alanyl-D-glutamyl-6-carboxy-L-lysyl-D-alanyl-D-alanine (R04617, EC 6.3.2.10). Catalysed by UDP-N-acetylmuramoyl-tripeptide--D-alanyl-D-alanine ligase: EGCR1_13750.
  L-Homoserine <=> L-Aspartate 4-semialdehyde. L-Homoserine + NAD+ <=> L-Aspartate 4-semialdehyde + NADH + H+ (R01773, EC 1.1.1.3). Catalysed by homoserine dehydrogenase: EGCR1_01880.
  L-Homoserine <=> L-Aspartate 4-semialdehyde. L-Homoserine + NADP+ <=> L-Aspartate 4-semialdehyde + NADPH + H+ (R01775, EC 1.1.1.3). Catalysed by homoserine dehydrogenase: EGCR1_01880.

[Modules complete in this genome]
  Lysine biosynthesis, DAP dehydrogenase pathway, aspartate => lysine (M00526)
